Type II secretion/Type IV pili in Roseibacterium elongatum DSM 19469 DFL-43

Genome GCF_000590925.1 (Alphaproteobacteria); 1 of 27 orthologous groups present.

- PilF, Type IV pilus assembly pilotin PilF, contains TPR repeats (COG3063): ROSELON_RS06910 (WP_038650266.1, 555 aa)
Not found in this genome: EpsS (COG6003), FimT (COG4970), GspC (COG3031), GspD (COG1450), GspE (COG2804), GspF (COG1459), GspL (COG4972), GspM (COG3166), GspN (COG6001), GspO (COG1989), GspO (COG2165), GspS (COG6002), ComE (COG4796), PulJ (COG4795), PilO (COG3167), FimV (COG3170), PilA (COG4969), PilE (COG4968), PilJ (COG6004), PilT (COG2805), PilV (COG4967), PilW (COG4966), PilX (COG4726), PilY1 (COG3419), PilX2 (COG6006), PilY2 (COG6005)
